Fatty Acid Metabolism in Shewanella violacea DSS12
Subsystem of EMBL GEMs Shewanella violacea DSS12, a genome-scale metabolic model of Shewanella violacea DSS12. It holds 6 reactions and 5 genes.
The model file names no subsystems; reactions are grouped by the subsystem or pathway that their identifiers have in BiGG, VMH, KEGG or MetaCyc, so a group may be only a fragment of its pathway.

reaction | equation | compartment | EC | gene rule | PMID
DESAT16: Palmitoyl CoA desaturase  n C160CoA   n C161CoA | H+ + NADPH + O2 + Palmitoyl-CoA (n-C16:0CoA) => 2 H2O + Hexadecenoyl-CoA (n-C16:1CoA) + NADP+ | cytosol | 1.14.19.1 | WP_041420125.1 | -
DESAT18: Stearoyl CoA desaturase  n C180CoA   n C181CoA | H+ + NADPH + O2 + Stearoyl-CoA (n-C18:0CoA) => 2 H2O + NADP+ + Octadecenoyl-CoA (n-C18:1CoA) | cytosol | 1.14.19.1 | WP_041420125.1 | -
FAO1: Fatty acid oxidation (tetradecanoate) | ATP + 7 CoA + 6 FAD + 6 H2O + 6 NAD+ + Tetradecanoate (n-C14:0) => 7 Acetyl-CoA + AMP + 6 FADH2 + 6 H+ + 6 NADH + Diphosphate | cytosol | - | WP_013049337.1 and WP_013049338.1 and WP_013051656.1 and WP_013051746.1 | -
FAO2: Fatty acid oxidation (n-C16:0) | ATP + 8 CoA + 7 FAD + 7 H2O + Hexadecanoate (n-C16:0) + 7 NAD+ => 8 Acetyl-CoA + AMP + 7 FADH2 + 7 H+ + 7 NADH + Diphosphate | cytosol | - | WP_013049337.1 and WP_013049338.1 and WP_013051656.1 and WP_013051746.1 | -
FAO3: Fatty acid oxidation (octadecanoate) | ATP + 9 CoA + 8 FAD + 8 H2O + 8 NAD+ + Octadecanoate (n-C18:0) => 9 Acetyl-CoA + AMP + 8 FADH2 + 8 H+ + 8 NADH + Diphosphate | cytosol | - | WP_013049337.1 and WP_013049338.1 and WP_013051656.1 and WP_013051746.1 | -
PLCD | H2O + Phosphatidyl 1D myo inositol => 1,2-Diacyl-sn-glycerol (dihexadecanoyl, n-C16:0) + H+ + 1D-myo-Inositol 1-phosphate | cytosol | - | - | -

Genes: WP_041420125.1, WP_013049337.1, WP_013049338.1, WP_013051656.1, WP_013051746.1